5-phospho-alpha-D-ribose 1-diphosphate biosynthesis in Xenorhabdus szentirmaii DSM 16338

Class: Metabolic intermediate biosynthesis. Proteins placed by automatic annotation (unreviewed entries).

Sub-pathway: 5-phospho-alpha-D-ribose 1-diphosphate from D-ribose 5-phosphate (route I)
Step 1 of 1: ribose-phosphate diphosphokinase (EC 2.7.6.1). Genes: prs (XSR1_120046, W1IS53)
  D-ribose 5-phosphate + ATP = 5-phospho-alpha-D-ribose 1-diphosphate + AMP + H(+) [RHEA:15609]

Not placed at a step:
Member: phosphopentomutase (EC 5.4.2.7). Genes: deoB (XSR1_130008, W1IW32)
  alpha-D-ribose 1-phosphate = D-ribose 5-phosphate [RHEA:18793]
  2-deoxy-alpha-D-ribose 1-phosphate = 2-deoxy-D-ribose 5-phosphate [RHEA:27658]
